L-cysteine biosynthesis in Frankia alni ACN14a

Class: Amino-acid biosynthesis. Proteins placed by automatic annotation (unreviewed entries).

Sub-pathway: L-cysteine from L-homocysteine and L-serine
Step 1 of 2: cystathionine beta-synthase (EC 4.2.1.22). Genes: cysM (FRAAL0784, Q0RSK9)
  L-homocysteine + L-serine = L,L-cystathionine + H2O [RHEA:10112]
